Reactions with no subsystem in synthetic bacterium JCVI-Syn3A
Subsystem of mmsyn_V5_bmb_sw_exnh3_02 (SystemsBioinformatics/ecmtool), a genome-scale metabolic model of synthetic bacterium JCVI-Syn3A. It holds 65 reactions and 41 genes.

reaction | equation | compartment | EC | gene rule | PMID
GAPDP | Glyceraldehyde 3-phosphate + H2O + NADP+ -> 3-Phospho-D-glycerate + 2 H+ + NADPH | cytosol | - | MMSYN1_0451 | -
PGK2 | 3-Phospho-D-glyceroyl phosphate + DADP <-> 3-Phospho-D-glycerate + DATP | cytosol | - | MMSYN1_0606 | -
PGK3 | 3-Phospho-D-glyceroyl phosphate + GDP <-> 3-Phospho-D-glycerate + GTP | cytosol | - | MMSYN1_0606 | -
PGK4 | 3-Phospho-D-glyceroyl phosphate + DGDP <-> 3-Phospho-D-glycerate + DGTP | cytosol | - | MMSYN1_0606 | -
DNAP | 137 ATP + 38 DATP + 12 DCTP + 12 DGTP + 38 DTTP + 137 H2O -> DNA + 137 ADP + 137 H+ + 137 Phosphate + 100 Diphosphate | cytosol | - | - | -
BIOMASS | 0.022954 1,2-diacylglycerol + 2.1e-05 Acyl carrier protein + 0.001776 DNA + 0.005039 RNA + 0.008658 L-Alanine + 0.002484 L-Arginine + 0.006266 L-Asparagine + 0.005442 L-Aspartate + 25.0033 ATP + 0.004658 Calcium + 0.039664 cholesterol + 0.055853 Chloride + 0.02097 cardiolipin + 0.000158 CoA + 0.001095 CTP + 0.000621 L-Cysteine + 1e-06 dUTPase + 5.7e-05 DATP + 3.8e-05 DCTP + 2.2e-05 DGTP + 6.8e-05 DTTP + 0.020433 fatty acid + 0.00021 FAD + 0.017299 Gal-DAG + 0.003283 L-Glutamine + 0.005754 L-Glutamate + 0.009022 Glycine + 0.00219 GTP + 25 H2O + 0.001213 L-Histidine + 0.008749 L-Isoleucine + 0.84016 Potassium + 0.008533 L-Leucine + 0.004288 lipogalactan + 0.009073 L-Lysine + 0.001765 L-Methionine + 0.00021 5,10-methenyltetrahydrofolate tri-L-glutamate + 0.007763 Magnesium + 0.057153 Sodium + 0.000105 NADP+ + 0.039359 phosphatidylglycerol + 0.002961 L-Phenylalanine + 0.003023 L-Proline + 0.012567 protein + 0.00021 pyridoxal phosphate + 0.006713 L-Serine + 0.006344 spermine + 0.006481 triacylglycerol + 0.00021 thiamin diphosphate + 0.006002 L-Threonine + 0.000415 L-Tryptophan + 0.002284 L-Tyrosine + 0.00219 UTP + 0.007066 L-Valine -> 25 ADP + Biomass: total + 25 H+ + 24.9609 Phosphate | cytosol | - | - | -
NOX: NADH oxidase | 2 H+ + 2 NADH + O2 -> 2 H2O + 2 NAD+ | cytosol | 1.6.3.1, 1.6.3.3 | - | -
DGSNK | ATP + Deoxyguanosine -> ADP + DGMP + H+ | cytosol | - | MMSYN1_0330 or MMSYN1_0382 | -
DCYTK | ATP + Deoxycytidine -> ADP + DCMP + H+ | cytosol | - | MMSYN1_0330 or MMSYN1_0382 | -
TMPK | ATP + DTMP -> ADP + DTDP | cytosol | - | MMSYN1_0045 | -
PYK8 | DTDP + H+ + Phosphoenolpyruvate -> DTTP + Pyruvate | cytosol | - | MMSYN1_0221 | -
PDH_E1 | H+ + lipoyl-PdhC + Pyruvate -> S-acetyldihydrolipoyl-PdhC + CO2 | cytosol | - | - | -
PDH_E2 | S-acetyldihydrolipoyl-PdhC + CoA -> Acetyl-CoA + dihydrolipoyl-PdhC | cytosol | - | MMSYN1_0227 | -
PDH_E3 | dihydrolipoyl-PdhC + NAD+ -> H+ + lipoyl-PdhC + NADH | cytosol | - | MMSYN1_0228 | -
PDH_acald | Acetaldehyde + CoA + lipoyl-PdhC -> Acetyl-CoA + dihydrolipoyl-PdhC | cytosol | - | MMSYN1_0227 | -
PYK9 | DUDP + H+ + Phosphoenolpyruvate -> DUTP + Pyruvate | cytosol | - | MMSYN1_0221 | -
CTPDP | CTP + H2O -> CMP + H+ + Diphosphate | cytosol | - | - | -
FAKr | ATP + fatty acid -> ADP + acyl phosphate | cytosol | - | MMSYN1_0420 and MMSYN1_0616 and MMSYN1_0617 | -
ACPPAT | Acyl carrier protein + acyl phosphate -> ACP-R + Phosphate | cytosol | - | MMSYN1_0419 | -
APG3PAT | acyl phosphate + Glycerol 3-phosphate -> 1-acyl-glycerol 3-phosphate + Phosphate | cytosol | - | MMSYN1_0117 | -
DASYN | CTP + H+ + phosphatidic acid -> CDP-diacylglycerol + Diphosphate | cytosol | - | MMSYN1_0304 | -
PGSA | CDP-diacylglycerol + Glycerol 3-phosphate -> CMP + H+ + phosphatidylglycerol 3-phosphate | cytosol | - | MMSYN1_0875 | -
PGPP | H2O + phosphatidylglycerol 3-phosphate -> phosphatidylglycerol + Phosphate | cytosol | - | MMSYN1_0214 | -
CLPNS | 2 phosphatidylglycerol -> cardiolipin + Glycerol | cytosol | - | MMSYN1_0147 | -
PAPA | H2O + phosphatidic acid -> 1,2-diacylglycerol + Phosphate | cytosol | - | - | -
DAGGALT | 1,2-diacylglycerol + UDP-galactofuranose -> Gal-DAG + H+ + UDP | cytosol | - | MMSYN1_0114 or MMSYN1_0697 | -
DAGPST | 1,2-diacylglycerol + UDP-galactan -> H+ + lipogalactan + UDP | cytosol | - | MMSYN1_0114 | -
PSSYN | 88 UDP-galactofuranose -> 87 H+ + 87 UDP + UDP-galactan | cytosol | - | MMSYN1_0113 | -
ASP4P | Tetra-L-aspartate + 3 H2O -> 4 L-Aspartate | cytosol | - | MMSYN1_0133 or MMSYN1_0305 or MMSYN1_0444 or MMSYN1_0479 | -
GLU4P | Tetra-L-glutamate + 3 H2O -> 4 L-Glutamate | cytosol | - | MMSYN1_0133 or MMSYN1_0305 or MMSYN1_0444 or MMSYN1_0479 | -
5FTHFPGS | 5-Formyltetrahydrofolate + 2 ATP + 2 L-Glutamate -> 5-formyltetrahydrofolate tri-L-glutamate + 2 ADP + 2 H+ + 2 Phosphate | cytosol | - | MMSYN1_0823 | -
GLY4P | Tetra-glycine + 3 H2O -> 4 Glycine | cytosol | - | MMSYN1_0133 or MMSYN1_0305 or MMSYN1_0444 or MMSYN1_0479 | -
ISO4P | 3 H2O + Tetra-L-isoleucine -> 4 L-Isoleucine | cytosol | - | MMSYN1_0133 or MMSYN1_0305 or MMSYN1_0444 or MMSYN1_0479 | -
ALA4P | Tetra-L-alanine + 3 H2O -> 4 L-Alanine | cytosol | - | MMSYN1_0133 or MMSYN1_0305 or MMSYN1_0444 or MMSYN1_0479 | -
ASN4P | Tetra-L-asparagine + 3 H2O -> 4 L-Asparagine | cytosol | - | MMSYN1_0133 or MMSYN1_0305 or MMSYN1_0444 or MMSYN1_0479 | -
GLNTRAT2 | L-Asparagine + ATP + L-glutamyl-tRNA(Gln) + H2O -> ADP + L-Aspartate + L-Glutaminyl-tRNA(Gln) + H+ + Phosphate | cytosol | - | MMSYN1_0687 and MMSYN1_0688 and MMSYN1_0689 | -
Protein_transl | 23 L-Alanyl-tRNA(Ala) + 12 L-Arginyl-tRNA(Arg) + 27 L-Asparaginyl-tRNA(Asn) + 23 L-Aspartyl-tRNA(Asp) + 896 ATP + 2 L-Cysteinyl-tRNA(Cys) + N-formylmethionyl-tRNA(Met) + 15 L-Glutaminyl-tRNA(Gln) + 27 L-Glutamyl-tRNA(Glu) + 21 Glycyl-tRNA(Gly) + 899 H2O + 5 L-Histidyl-tRNA(His) + 36 L-Isoleucyl-tRNA(Ile) + 36 L-Leucyl-tRNA(Leu) + 39 L-lysyl-tRNA(Lys) + 7 L-methionyl-tRNA(Met) + 16 L-Phenylalanyl-tRNA(Phe) + 11 L-Prolyl-tRNA(Pro) + 23 L-Seryl-tRNA(Ser) + 22 L-Threonyl-tRNA(Thr) + 3 L-Tryptophanyl-tRNA(Trp) + 13 L-Tyrosyl-tRNA(Tyr) + 24 L-Valyl-tRNA(Val) -> 896 ADP + Formate + 1282 H+ + L-Methionine + 896 Phosphate + protein + 23 TRNA(Ala) + 12 TRNA(Arg) + 27 TRNA(Asn) + 23 TRNA(Asp) + 2 TRNA(Cys) + 15 TRNA(Gln) + 27 tRNA(Glu) + 21 TRNA(Gly) + 5 TRNA(His) + 36 TRNA(Ile) + 36 TRNA(Leu) + 39 TRNA(Lys) + 8 TRNA(Met) + 16 TRNA(Phe) + 11 TRNA(Pro) + 23 TRNA(Ser) + 22 TRNA(Thr) + 3 TRNA(Trp) + 13 TRNA(Tyr) + 24 TRNA(Val) | cytosol | - | MMSYN1_0201 and MMSYN1_0650 | -
Protein_degrad | 225 ATP + 609 H2O + protein -> 225 ADP + 23 L-Alanine + 12 L-Arginine + 27 L-Asparagine + 23 L-Aspartate + 2 L-Cysteine + 15 L-Glutamine + 27 L-Glutamate + 21 Glycine + 225 H+ + 5 L-Histidine + 36 L-Isoleucine + 36 L-Leucine + 39 L-Lysine + 7 L-Methionine + 16 L-Phenylalanine + 225 Phosphate + 11 L-Proline + 23 L-Serine + 22 L-Threonine + 3 L-Tryptophan + 13 L-Tyrosine + 24 L-Valine | cytosol | - | MMSYN1_0394 | -
CTPSDUMP | ATP + DUMP + L-Glutamine + H2O -> ADP + DCMP + L-Glutamate + 2 H+ + Phosphate | cytosol | - | MMSYN1_0129 | -
GHMT | L-Serine + tetrahydrofolate tri-L-glutamate -> Glycine + H2O + 5,10-methylenetetrahydrofolate tri-L-glutamate | cytosol | - | MMSYN1_0799 | -
ACP_transl | 2 L-Alanyl-tRNA(Ala) + 3 L-Arginyl-tRNA(Arg) + 3 L-Asparaginyl-tRNA(Asn) + 8 L-Aspartyl-tRNA(Asp) + 169 ATP + N-formylmethionyl-tRNA(Met) + 3 L-Glutaminyl-tRNA(Gln) + 6 L-Glutamyl-tRNA(Glu) + 3 Glycyl-tRNA(Gly) + 172 H2O + 7 L-Isoleucyl-tRNA(Ile) + 13 L-Leucyl-tRNA(Leu) + 7 L-lysyl-tRNA(Lys) + 2 L-methionyl-tRNA(Met) + L-Phenylalanyl-tRNA(Phe) + 6 L-Seryl-tRNA(Ser) + 3 L-Threonyl-tRNA(Thr) + L-Tyrosyl-tRNA(Tyr) + 4 L-Valyl-tRNA(Val) -> 169 ADP + apoprotein (acyl carrier protein) + Formate + 242 H+ + L-Methionine + 169 Phosphate + 2 TRNA(Ala) + 3 TRNA(Arg) + 3 TRNA(Asn) + 8 TRNA(Asp) + 3 TRNA(Gln) + 6 tRNA(Glu) + 3 TRNA(Gly) + 7 TRNA(Ile) + 13 TRNA(Leu) + 7 TRNA(Lys) + 3 TRNA(Met) + TRNA(Phe) + 6 TRNA(Ser) + 3 TRNA(Thr) + TRNA(Tyr) + 4 TRNA(Val) | cytosol | - | MMSYN1_0201 and MMSYN1_0621 and MMSYN1_0650 | -
dUTPase_transl | 4 L-Alanyl-tRNA(Ala) + 2 L-Arginyl-tRNA(Arg) + 28 L-Asparaginyl-tRNA(Asn) + 9 L-Aspartyl-tRNA(Asp) + 387 ATP + 2 L-Cysteinyl-tRNA(Cys) + N-formylmethionyl-tRNA(Met) + 9 L-Glutaminyl-tRNA(Gln) + 13 L-Glutamyl-tRNA(Glu) + 3 Glycyl-tRNA(Gly) + 389 H2O + L-Histidyl-tRNA(His) + 22 L-Isoleucyl-tRNA(Ile) + 16 L-Leucyl-tRNA(Leu) + 15 L-lysyl-tRNA(Lys) + 12 L-Phenylalanyl-tRNA(Phe) + L-Prolyl-tRNA(Pro) + 9 L-Seryl-tRNA(Ser) + 5 L-Threonyl-tRNA(Thr) + 3 L-Tryptophanyl-tRNA(Trp) + 10 L-Tyrosyl-tRNA(Tyr) + 2 L-Valyl-tRNA(Val) -> 387 ADP + dUTPase + Formate + 554 H+ + 387 Phosphate + 4 TRNA(Ala) + 2 TRNA(Arg) + 28 TRNA(Asn) + 9 TRNA(Asp) + 2 TRNA(Cys) + 9 TRNA(Gln) + 13 tRNA(Glu) + 3 TRNA(Gly) + TRNA(His) + 22 TRNA(Ile) + 16 TRNA(Leu) + 15 TRNA(Lys) + TRNA(Met) + 12 TRNA(Phe) + TRNA(Pro) + 9 TRNA(Ser) + 5 TRNA(Thr) + 3 TRNA(Trp) + 10 TRNA(Tyr) + 2 TRNA(Val) | cytosol | - | MMSYN1_0201 and MMSYN1_0447 | -
LEU4P | 3 H2O + Tetra-L-leucine -> 4 L-Leucine | cytosol | - | MMSYN1_0133 or MMSYN1_0305 or MMSYN1_0444 or MMSYN1_0479 | -
GLN4P | Tetra-L-glutamine + 3 H2O -> 4 L-Glutamine | cytosol | - | MMSYN1_0133 or MMSYN1_0305 or MMSYN1_0444 or MMSYN1_0479 | -
HIS4P | 3 H2O + Tetra-L-histidine -> 4 L-Histidine | cytosol | - | MMSYN1_0133 or MMSYN1_0305 or MMSYN1_0444 or MMSYN1_0479 | -
LYS4P | 3 H2O + Tetra-L-lysine -> 4 L-Lysine | cytosol | - | MMSYN1_0133 or MMSYN1_0305 or MMSYN1_0444 or MMSYN1_0479 | -
PRO4P | 3 H2O + Tetra-L-proline -> 4 L-Proline | cytosol | - | MMSYN1_0133 or MMSYN1_0305 or MMSYN1_0444 or MMSYN1_0479 | -
PHE4P | 3 H2O + Tetra-L-phenylalanine -> 4 L-Phenylalanine | cytosol | - | MMSYN1_0133 or MMSYN1_0305 or MMSYN1_0444 or MMSYN1_0479 | -
THR4P | 3 H2O + Tetra-L-threonine -> 4 L-Threonine | cytosol | - | MMSYN1_0133 or MMSYN1_0305 or MMSYN1_0444 or MMSYN1_0479 | -
TRP4P | 3 H2O + Tetra-L-tryptophan -> 4 L-Tryptophan | cytosol | - | MMSYN1_0133 or MMSYN1_0305 or MMSYN1_0444 or MMSYN1_0479 | -
TYR4P | 3 H2O + Tetra-L-tyrosine -> 4 L-Tyrosine | cytosol | - | MMSYN1_0133 or MMSYN1_0305 or MMSYN1_0444 or MMSYN1_0479 | -
VAL4P | 3 H2O + Tetra-L-valine -> 4 L-Valine | cytosol | - | MMSYN1_0133 or MMSYN1_0305 or MMSYN1_0444 or MMSYN1_0479 | -
SER4P | 3 H2O + Tetra-L-serine -> 4 L-Serine | cytosol | - | MMSYN1_0133 or MMSYN1_0305 or MMSYN1_0444 or MMSYN1_0479 | -
MET4P | 3 H2O + Tetra-L-methionine -> 4 L-Methionine | cytosol | - | MMSYN1_0133 or MMSYN1_0305 or MMSYN1_0444 or MMSYN1_0479 | -
NCTPPRT | H+ + Nicotinate + 5-Phospho-alpha-D-ribose 1-diphosphate -> Nicotinate D-ribonucleotide + Diphosphate | cytosol | - | MMSYN1_0614 | -
NADS | ATP + Deamino-NAD+ + NH3 -> AMP + NAD+ + Diphosphate | cytosol | - | MMSYN1_0378 | -
NADHK | ATP + NADH -> ADP + H+ + NADPH | cytosol | - | MMSYN1_0259 | -
MTHFC | H2O + 5,10-methenyltetrahydrofolate tri-L-glutamate -> 10-formyltetrahydrofolate tri-L-glutamate + H+ | cytosol | - | MMSYN1_0684 | -
RNAP | 68 ATP + 20 CTP + 25 GTP + 41 H2O + 28 UTP -> RNA + 41 ADP + 41 H+ + 41 Phosphate + 100 Diphosphate | cytosol | - | - | -
RNA_degrad | RNA + 100 H2O -> 27 AMP + 20 CMP + 25 GMP + 100 H+ + 28 UMP | cytosol | - | - | -
Kt6 | ATP [cytosol] + H2O [cytosol] + Potassium [extracellular space] + Sodium [cytosol] -> ADP [cytosol] + H+ [cytosol] + Potassium [cytosol] + Sodium [extracellular space] + Phosphate [cytosol] | several | - | MMSYN1_0685 and MMSYN1_0686 | -
PYK7 | DCDP + H+ + Phosphoenolpyruvate -> DCTP + Pyruvate | cytosol | - | MMSYN1_0221 | -
DCTPDP | DCTP + H2O -> DCMP + H+ + Diphosphate | cytosol | - | - | -
DCTPMP | DCTP + H2O -> DCDP + H+ + Phosphate | cytosol | - | - | -
DCDPMP | DCDP + H2O -> DCMP + H+ + Phosphate | cytosol | - | - | -

Genes: MMSYN1_0451, MMSYN1_0227, MMSYN1_0228, MMSYN1_0606, MMSYN1_0330, MMSYN1_0382, MMSYN1_0221, MMSYN1_0045, MMSYN1_0129, MMSYN1_0420, MMSYN1_0616, MMSYN1_0617, MMSYN1_0419, MMSYN1_0117, MMSYN1_0304, MMSYN1_0875, MMSYN1_0214, MMSYN1_0147, MMSYN1_0114, MMSYN1_0697, MMSYN1_0113, MMSYN1_0133, MMSYN1_0305, MMSYN1_0444, MMSYN1_0479, MMSYN1_0687, MMSYN1_0688, MMSYN1_0689, MMSYN1_0614, MMSYN1_0378, MMSYN1_0259, MMSYN1_0823, MMSYN1_0684, MMSYN1_0799, MMSYN1_0201, MMSYN1_0650, MMSYN1_0621, MMSYN1_0447, MMSYN1_0394, MMSYN1_0685, MMSYN1_0686